MapMan bin: Photosynthesis > photophosphorylation > photosystem II > photosynthetic acclimation > thylakoid grana stacking
Species: Vanilla planifolia
Database: MapMan bin assignment (PLAZA 5.0)
Identifier: 1.1.1.5.4
Parent bin: Photosynthesis > photophosphorylation > photosystem II > photosynthetic acclimation
Child terms with annotated genes: Photosynthesis > photophosphorylation > photosystem II > photosynthetic acclimation > thylakoid grana stacking > regulatory factor (RIQ) (4); Photosynthesis > photophosphorylation > photosystem II > photosynthetic acclimation > thylakoid grana stacking > regulatory factor (CURT) (5)

Photosynthesis > photophosphorylation > photosystem II > photosynthetic acclimation > thylakoid grana stacking > regulatory factor (RIQ) (4):
HPP92_001823, HPP92_022919, HPP92_022931, HPP92_022943

Photosynthesis > photophosphorylation > photosystem II > photosynthetic acclimation > thylakoid grana stacking > regulatory factor (CURT) (5):
HPP92_016754, HPP92_022255, HPP92_022258, HPP92_022265, HPP92_024335
